Organism: Zea mays CML69
Source: MaizeGDB_E2P2_CML69 E2P2 pathway table (computationally predicted pathway/genome database)

Reactions in order:
1. S-adenosyl-L-methionine + O-phosphoethanolamine => H+ + S-adenosyl-L-homocysteine + N-methylethanolamine phosphate (EC 2.1.1.103)
   enzyme: phosphoethanolamine N-methyltransferase, encoded by Zm00020ab046550, Zm00020ab109640, Zm00020ab114860, Zm00020ab149430, Zm00020ab150480, Zm00020ab157420, Zm00020ab224660, Zm00020ab226460, Zm00020ab298900, Zm00020ab346090, Zm00020ab350840, Zm00020ab365890, Zm00020ab372860
2. S-adenosyl-L-methionine + N-methylethanolamine phosphate => H+ + N-dimethylethanolamine phosphate + S-adenosyl-L-homocysteine (EC 2.1.1.103)
   no enzyme is linked to this step in the database
3. H+ + N-dimethylethanolamine phosphate + CTP => CDP-N-dimethylethanolamine + diphosphate (EC 2.7.7)
   no enzyme is linked to this step in the database
4. CDP-N-dimethylethanolamine + a 1,2-diacyl-sn-glycerol => a phosphatidyl-N-dimethylethanolamine + CMP + H+ (EC 2.7.8)
   no enzyme is linked to this step in the database
5. S-adenosyl-L-methionine + a phosphatidyl-N-dimethylethanolamine => a phosphatidylcholine + S-adenosyl-L-homocysteine + H+ (EC 2.1.1.71)
   enzyme: phosphatidyl-N-methylethanolamine N-methyltransferase, encoded by Zm00020ab186550

Genes (14): Zm00020ab046550, Zm00020ab109640, Zm00020ab114860, Zm00020ab149430, Zm00020ab150480, Zm00020ab157420, Zm00020ab224660, Zm00020ab226460, Zm00020ab298900, Zm00020ab346090, Zm00020ab350840, Zm00020ab365890, Zm00020ab372860, Zm00020ab186550

Pathway name: phosphatidylcholine biosynthesis IV

Identifier: PWY4FS-4
Pathway class: Phosphatidylcholine Biosynthesis
Evidence in the reference record: experimental
References: PMID 7998981, 16666464, 16666397

Summary (from the reference record of this pathway):
Phosphatidylcholine is one of the major constituents of membrane phospholipids (see superpathway of phospholipid biosynthesis II (plants)). The phosphatidylcholine biosynthetic pathways vary among different organisms. There are at least four alternative routes have been reported in plants. Two additional routes were reported in animals[PMID 438165] and bacteria[PMID 10858449]. 1) The Kennedy pathway (phosphatidylcholine biosynthesis I) depends on choline kinase and on the availability of choline. 2) The second pathway (phosphatidylcholine biosynthesis II) depends on three consecutive N-methylation steps that are carried out on phospho-bases, phosphoethanolamine, phospho-N-methylethanolamine, and phospho-N-dimethylethanolamine. 3) The third pathway (phosphatidylcholine biosynthesis IV) depends on an initial N-methylation with phospho-base phosphoethanolamine, and followed by two downstream N-methylations on phosphatidyl-bases, phosphatidyl-N-methylethanolamine and phosphatidyl-N-dimethylethanolamine. In plants, phosphatidyl-N-methylethanolamine is believed to be derived from CDP-methylethanolamine, whereas in animals, it is a direct methylation product from phosphatidylethanolamine[PMID 438165]. 4) The forth pathway (depicted here) depends on two N-methylations with phospho-base phosphoethanolamine and phospho-N-methylethanolamine, followed by a downstream N-methylation on phosphatidyl-base phosphatidyl-N-dimethylethanolamine. Radio tracer experiments with crude cell extracts suggested such a pathway in carrot[PMID 16666464] and in olive[PMID 7998981].
